Biosynthesis of various plant secondary metabolites - Niabella soli
KEGG pathway nso00999
Organism: Niabella soli (Prokaryotes > Bacteria > Bacteroidota > Niabella)
Projected from a reference pathway through KEGG orthologs, so not all of it need apply to this organism.
Class: Metabolism > Biosynthesis of other secondary metabolites

Reactions
  L-Methionine => S-Adenosyl-L-methionine. Orthophosphate + Diphosphate + S-Adenosyl-L-methionine <=> ATP + L-Methionine + H2O (R00177, EC 2.5.1.6). Catalysed by S-adenosylmethionine synthetase: NIASO_06770.
  cis-beta-D-Glucosyl-2-hydroxycinnamate => cis-2-Hydroxycinnamate. cis-beta-D-Glucosyl-2-hydroxycinnamate + H2O <=> cis-2-Hydroxycinnamate + D-Glucose (R04998, EC 3.2.1.21). Catalysed by beta-glucosidase: NIASO_01805, NIASO_06590, NIASO_15580, NIASO_15875, NIASO_16715.
